Pathway: ABC transporters - Paenibacillus roseipurpureus
KEGG pathway proo02010
Organism: Paenibacillus roseipurpureus (Prokaryotes > Bacteria > Bacilli > Paenibacillus)
The steps and any description are KEGG's general ones. This genome's genes are matched to them by orthology.
Class: Environmental Information Processing > Membrane transport

The ATP-binding cassette (ABC) transporters form one of the largest known protein families, and are widespread in bacteria, archaea, and eukaryotes. They couple ATP hydrolysis to active transport of a wide variety of substrates such as ions, sugars, lipids, sterols, peptides, proteins, and drugs. The structure of a prokaryotic ABC transporter usually consists of three components; typically two integral membrane proteins each having six transmembrane segments, two peripheral proteins that bind and hydrolyze ATP, and a periplasmic (or lipoprotein) substrate-binding protein. Many of the genes for the three components form operons as in fact observed in many bacterial and archaeal genomes. On the other hand, in a typical eukaryotic ABC transporter, the membrane spanning protein and the ATP-binding protein are fused, forming a multi-domain protein with the membrane-spanning domain (MSD) and the nucleotide-binding domain (NBD).

## Interactions and regulation (reference wiring, genes placed by orthology)
  Sulfate/Thiosulfate is linked to the complex of MJB10_01500 [cysA]/MJB10_13855 [cysA] + cysW/MJB10_13850 [cysW] + cysT (relation type not given).
  Orthophosphate is linked to the complex of pstB + pstA + pstC + MJB10_19555 [pstS] (relation type not given).
  L-Glutamine is linked to MJB10_20190 [glnQ] (relation type not given).
  Orthophosphoric monoester is linked to the complex of phnC/MJB10_11745 [phnC] + phnE + MJB10_21400 [phnD] (relation type not given).
  Lipopolysaccharide is linked to MJB10_22725 [wzt] (relation type not given).
  Alkanesulfonate is linked to the complex of MJB10_04710 [ssuB] group (MJB10_04710 [ssuB], MJB10_04825 [ssuB], MJB10_23045 [ssuB], MJB10_23745 [ssuB]) + ssuC group (ssuC, MJB10_04715 [ssuC], MJB10_04720 [ssuC], MJB10_23040 [ssuC], MJB10_23740 [ssuC]) + MJB10_04735 [ssuA] group (MJB10_04735 [ssuA], MJB10_04810 [ssuA], MJB10_23035 [ssuA], MJB10_23760 [ssuA]) (relation type not given).
  Fe3+ is linked to the complex of MJB10_04240 [afuC] + MJB10_04235 [afuB] + MJB10_04230 [afuA] (relation type not given).
  Molybdate is linked to the complex of modB + modA (relation type not given).
  L-Cystine is linked to the complex of MJB10_15915 [tcyN] + MJB10_15920 [tcyM] + MJB10_15925 [tcyL] + MJB10_15930 [tcyK] (relation type not given).
  Bacitracin is linked to the complex of MJB10_23950 [bceA] + MJB10_23945 [bceB] (relation type not given).
  Maltose/Maltodextrin is linked to ugpC (relation type not given).
  Galactose oligosaccharide/Cyclomaltodextrin/Maltodextrin is linked to the complex of ugpC + MJB10_21105 [ganQ] + MJB10_21110 [ganP] + MJB10_21115 [cycB] (relation type not given).
  Melibiose/Raffinose/Isomaltotriose is linked to the complex of ugpC + MJB10_06165 [msmG] group (MJB10_06165 [msmG], MJB10_07480 [msmG], MJB10_07670 [msmG], MJB10_08110 [msmG], MJB10_09415 [msmG], MJB10_09440 [msmG], MJB10_12160 [msmG], MJB10_17260 [msmG], MJB10_26060 [msmG]) + MJB10_07475 [msmF] group (MJB10_07475 [msmF], MJB10_07665 [msmF], MJB10_08105 [msmF], MJB10_09410 [msmF], MJB10_09435 [msmF], MJB10_12155 [msmF], MJB10_17265 [msmF], MJB10_26065 [msmF]) + MJB10_06155 [msmE] group (MJB10_06155 [msmE], MJB10_06345 [msmE], MJB10_07430 [msmE], MJB10_07470 [msmE], MJB10_07660 [msmE], MJB10_08100 [msmE], MJB10_09430 [msmE], MJB10_12150 [msmE], MJB10_12935 [msmE], MJB10_17245 [msmE], MJB10_26070 [msmE]) (relation type not given).
  Mannitol/D-Sorbitol is linked to ugpC (relation type not given).
  D-Methionine is linked to the complex of MJB10_12115 [metN] + MJB10_12120 [metI] + MJB10_12125 [metQ] (relation type not given).
  Urea is linked to the complex of urtE + urtD + urtC + urtB + urtA (relation type not given).
  Sucrose/Maltose/alpha,alpha-Trehalose is linked to ugpC (relation type not given).
  Pectate/D-Galacturonate is linked to MJB10_24470 [togN] (relation type not given).
  Aldotetraouronic acid is linked to the complex of MJB10_03670 [lplC] group (MJB10_03670 [lplC], MJB10_03765 [lplC], MJB10_03785 [lplC], MJB10_03860 [lplC], MJB10_04530 [lplC], MJB10_04885 [lplC], MJB10_05210 [lplC], MJB10_05455 [lplC], MJB10_06605 [lplC], MJB10_07605 [lplC], MJB10_07780 [lplC], MJB10_08400 [lplC], MJB10_08620 [lplC], MJB10_08705 [lplC], MJB10_08775 [lplC], MJB10_08930 [lplC], MJB10_09220 [lplC], MJB10_12210 [lplC], MJB10_12345 [lplC], MJB10_12750 [lplC], MJB10_12910 [lplC], MJB10_16095 [lplC], MJB10_16550 [lplC], MJB10_16655 [lplC], MJB10_16725 [lplC], MJB10_16755 [lplC], MJB10_16880 [lplC], MJB10_17040 [lplC], MJB10_17440 [lplC], MJB10_17505 [lplC], MJB10_18655 [lplC], MJB10_20555 [lplC], MJB10_23220 [lplC], MJB10_26105 [lplC], MJB10_26310 [lplC]) + MJB10_03665 [lplB] group (MJB10_03665 [lplB], MJB10_03900 [lplB], MJB10_04525 [lplB], MJB10_04600 [lplB], MJB10_04880 [lplB], MJB10_05205 [lplB], MJB10_07600 [lplB], MJB10_07775 [lplB], MJB10_08700 [lplB], MJB10_12915 [lplB], MJB10_16100 [lplB], MJB10_16555 [lplB], MJB10_16730 [lplB], MJB10_16750 [lplB], MJB10_16885 [lplB], MJB10_17045 [lplB], MJB10_17400 [lplB], MJB10_17445 [lplB], MJB10_17690 [lplB], MJB10_18170 [lplB], MJB10_18225 [lplB], MJB10_19700 [lplB], MJB10_20560 [lplB], MJB10_23225 [lplB], MJB10_26315 [lplB]) + MJB10_03675 [lplA] group (MJB10_03675 [lplA], MJB10_03770 [lplA], MJB10_03790 [lplA], MJB10_03910 [lplA], MJB10_04535 [lplA], MJB10_04695 [lplA], MJB10_04890 [lplA], MJB10_05215 [lplA], MJB10_05460 [lplA], MJB10_06610 [lplA], MJB10_07610 [lplA], MJB10_07735 [lplA], MJB10_07855 [lplA], MJB10_07950 [lplA], MJB10_08250 [lplA], MJB10_08405 [lplA], MJB10_08675 [lplA], MJB10_08710 [lplA], MJB10_08780 [lplA], MJB10_08935 [lplA], MJB10_12215 [lplA], MJB10_12335 [lplA], MJB10_12745 [lplA], MJB10_12905 [lplA], MJB10_16090 [lplA], MJB10_16545 [lplA], MJB10_16560 [lplA], MJB10_16650 [lplA], MJB10_16720 [lplA], MJB10_16760 [lplA], MJB10_16765 [lplA], MJB10_16785 [lplA], MJB10_16875 [lplA], MJB10_16990 [lplA], MJB10_17035 [lplA], MJB10_17060 [lplA], MJB10_17415 [lplA], MJB10_17435 [lplA], MJB10_17695 [lplA], MJB10_17825 [lplA], MJB10_17850 [lplA], MJB10_17945 [lplA], MJB10_18130 [lplA], MJB10_18175 [lplA], MJB10_18215 [lplA], MJB10_18650 [lplA], MJB10_19695 [lplA], MJB10_20530 [lplA], MJB10_22420 [lplA], MJB10_22565 [lplA], MJB10_23215 [lplA], MJB10_26320 [lplA]) (relation type not given).
  Oligopeptide is linked to the complex of MJB10_10150 [oppF] + MJB10_10145 [oppD] + MJB10_10135 [oppB] + MJB10_10130 [oppA]/MJB10_12020 [oppA] (relation type not given).
  Dipeptide is linked to MJB10_10140 [dppC] (relation type not given).
  alpha,alpha-Trehalose/Maltose is linked to MJB10_04170 [thuE] (relation type not given).
  N-Acetyl-D-glucosamine is linked to the complex of MJB10_07440 [ngcG]/MJB10_18900 [ngcG] + MJB10_18905 [ngcF] + MJB10_18910 [ngcE] (relation type not given).
  Glutathione is linked to the complex of MJB10_08475 [gsiD] + MJB10_08470 [gsiC] + MJB10_08465 [gsiB] (relation type not given).
  Cellobiose is linked to ugpC (relation type not given).
  Chitobiose is linked to the complex of MJB10_08555 [chiG] + MJB10_08550 [chiF] + MJB10_08545 [chiE] (relation type not given).
  alpha-1,5-L-Arabinobiose/alpha-1,5-L-Arabinotriose/alpha-1,5-L-Arabinotetraose is linked to ugpC (relation type not given).
  Chitobiose is linked to ugpC (relation type not given).
  Xylobiose is linked to MJB10_09405 [bxlE] (relation type not given).
  Fe(III)hydroxamate is linked to MJB10_21195 [fhuC] (relation type not given).
  D-Glucose/D-Mannose is linked to ugpC (relation type not given).
  Adenosine/Inosine/Uridine is linked to the complex of MJB10_02655 [bmpA] group (MJB10_02655 [bmpA], MJB10_13285 [bmpA], MJB10_13560 [bmpA], MJB10_25600 [bmpA]) + MJB10_02595 [nupC] group (MJB10_02595 [nupC], MJB10_13270 [nupC], MJB10_13565 [nupC], MJB10_25585 [nupC]) + MJB10_02585 [nupA] group (MJB10_02585 [nupA], MJB10_13280 [nupA], MJB10_13575 [nupA], MJB10_25595 [nupA]) + MJB10_02590 [nupB] group (MJB10_02590 [nupB], MJB10_13275 [nupB], MJB10_13570 [nupB], MJB10_25590 [nupB]) (relation type not given).
  Zinc cation is linked to the complex of MJB10_15775 [znuC] + MJB10_15770 [znuB] + MJB10_15780 [znuA] (relation type not given).
  D-Xylose is linked to xylF (relation type not given).
  AI-2/D-Ribose/D-Xylose is linked to MJB10_14440 [rbsB] (relation type not given).
  Biotin is linked to MJB10_23925 [bioY] (relation type not given).
  Biotin is linked to the complex of MJB10_01750 [ecfT] + MJB10_23920 [ecfA1] + MJB10_23925 [bioY] + MJB10_23915 [ecfA2] (relation type not given).
  sn-Glycerol 3-phosphate is linked to MJB10_08695 [ugpB] (relation type not given).

## Genes
  MJB10_01515: sulfate ABC transporter substrate-binding protein [K23163]
  MJB10_13860: sulfate ABC transporter substrate-binding protein [K23163]
  cysT (MJB10_01510): (GenBank) sulfate ABC transporter permease subunit CysT [K02046]
  cysT (MJB10_13845): (GenBank) sulfate ABC transporter permease subunit CysT [K02046]
  cysW (MJB10_01505): (GenBank) sulfate ABC transporter permease subunit CysW [K02047]
  MJB10_13850: sulfate ABC transporter permease subunit [K02047]
  MJB10_01500: ATP-binding cassette domain-containing protein [K02045; EC 7.3.2.3]
  MJB10_13855: ABC transporter ATP-binding protein [K02045; EC 7.3.2.3]
  MJB10_04735: ABC transporter substrate-binding protein [K15553]
  MJB10_04810: sulfonate ABC transporter substrate-binding protein [K15553]
  MJB10_23035: ABC transporter substrate-binding protein [K15553]
  MJB10_23760: aliphatic sulfonate ABC transporter substrate-binding protein [K15553]
  MJB10_04715: ABC transporter permease [K15554]
  MJB10_04720: ABC transporter permease [K15554]
  ssuC (MJB10_04820): (GenBank) aliphatic sulfonate ABC transporter permease SsuC [K15554]
  MJB10_23040: ABC transporter permease [K15554]
  MJB10_23740: ABC transporter permease [K15554]
  MJB10_04710: ABC transporter ATP-binding protein [K15555; EC 7.6.2.14]
  MJB10_04825: ATP-binding cassette domain-containing protein [K15555; EC 7.6.2.14]
  MJB10_23045: ABC transporter ATP-binding protein [K15555; EC 7.6.2.14]
  MJB10_23745: ABC transporter ATP-binding protein [K15555; EC 7.6.2.14]
  modA (MJB10_08985): (GenBank) molybdate ABC transporter substrate-binding protein [K02020]
  modB (MJB10_08980): (GenBank) molybdate ABC transporter permease subunit [K02018]
  MJB10_04230: extracellular solute-binding protein [K02012]
  MJB10_04235: iron ABC transporter permease [K02011]
  MJB10_04240: ABC transporter ATP-binding protein [K02010; EC 7.2.2.7]
  ugpC (MJB10_01270): (GenBank) sn-glycerol-3-phosphate ABC transporter ATP-binding protein UgpC [K10112; EC 7.5.2.-]
  MJB10_21115: maltose ABC transporter substrate-binding protein [K15770]
  MJB10_21110: sugar ABC transporter permease [K15771]
  MJB10_21105: sugar ABC transporter permease [K15772]
  MJB10_06155: extracellular solute-binding protein [K10117]
  MJB10_06345: extracellular solute-binding protein [K10117]
  MJB10_07430: extracellular solute-binding protein [K10117]
  MJB10_07470: extracellular solute-binding protein [K10117]
  MJB10_07660: extracellular solute-binding protein [K10117]
  MJB10_08100: extracellular solute-binding protein [K10117]
  MJB10_09430: ABC transporter substrate-binding protein [K10117]
  MJB10_12150: extracellular solute-binding protein [K10117]
  MJB10_12935: ABC transporter substrate-binding protein [K10117]
  MJB10_17245: extracellular solute-binding protein [K10117]
  MJB10_26070: extracellular solute-binding protein [K10117]
  MJB10_07475: sugar ABC transporter permease [K10118]
  MJB10_07665: sugar ABC transporter permease [K10118]
  MJB10_08105: sugar ABC transporter permease [K10118]
  MJB10_09410: sugar ABC transporter permease [K10118]
  MJB10_09435: sugar ABC transporter permease [K10118]
  MJB10_12155: sugar ABC transporter permease [K10118]
  MJB10_17265: sugar ABC transporter permease [K10118]
  MJB10_26065: sugar ABC transporter permease [K10118]
  MJB10_06165: carbohydrate ABC transporter permease [K10119]
  MJB10_07480: carbohydrate ABC transporter permease [K10119]
  MJB10_07670: carbohydrate ABC transporter permease [K10119]
  MJB10_08110: carbohydrate ABC transporter permease [K10119]
  MJB10_09415: carbohydrate ABC transporter permease [K10119]
  MJB10_09440: carbohydrate ABC transporter permease [K10119]
  MJB10_12160: carbohydrate ABC transporter permease [K10119]
  MJB10_17260: carbohydrate ABC transporter permease [K10119]
  MJB10_26060: carbohydrate ABC transporter permease [K10119]
  MJB10_24470: carbohydrate ABC transporter permease [K10194]
  MJB10_03675: DUF3502 domain-containing protein [K17318]
  MJB10_03770: extracellular solute-binding protein [K17318]
  MJB10_03790: extracellular solute-binding protein [K17318]
  MJB10_03910: extracellular solute-binding protein [K17318]
  MJB10_04535: ABC transporter substrate-binding protein [K17318]
  MJB10_04695: extracellular solute-binding protein [K17318]
  MJB10_04890: extracellular solute-binding protein [K17318]
  MJB10_05215: ABC transporter substrate-binding protein [K17318]
  MJB10_05460: extracellular solute-binding protein [K17318]
  MJB10_06610: extracellular solute-binding protein [K17318]
  MJB10_07610: hypothetical protein [K17318]
  MJB10_07735: extracellular solute-binding protein [K17318]
  MJB10_07855: extracellular solute-binding protein [K17318]
  MJB10_07950: extracellular solute-binding protein [K17318]
  MJB10_08250: extracellular solute-binding protein [K17318]
  MJB10_08405: extracellular solute-binding protein [K17318]
  MJB10_08675: extracellular solute-binding protein [K17318]
  MJB10_08710: ABC transporter substrate-binding protein [K17318]
  MJB10_08780: ABC transporter substrate-binding protein [K17318]
  MJB10_08935: extracellular solute-binding protein [K17318]
  MJB10_12215: hypothetical protein [K17318]
  MJB10_12335: extracellular solute-binding protein [K17318]
  MJB10_12745: extracellular solute-binding protein [K17318]
  MJB10_12905: ABC transporter substrate-binding protein [K17318]
  MJB10_16090: ABC transporter substrate-binding protein [K17318]
  MJB10_16545: ABC transporter substrate-binding protein [K17318]
  MJB10_16560: ABC transporter substrate-binding protein [K17318]
  MJB10_16650: extracellular solute-binding protein [K17318]
  MJB10_16720: hypothetical protein [K17318]
  MJB10_16760: ABC transporter substrate-binding protein [K17318]
  MJB10_16765: ABC transporter substrate-binding protein [K17318]
  MJB10_16785: extracellular solute-binding protein [K17318]
  MJB10_16875: ABC transporter substrate-binding protein [K17318]
  MJB10_16990: extracellular solute-binding protein [K17318]
  MJB10_17035: ABC transporter substrate-binding protein [K17318]
  MJB10_17060: ABC transporter substrate-binding protein [K17318]
  MJB10_17415: ABC transporter substrate-binding protein [K17318]
  MJB10_17435: DUF3502 domain-containing protein [K17318]
  MJB10_17695: extracellular solute-binding protein [K17318]
  MJB10_17825: extracellular solute-binding protein [K17318]
  MJB10_17850: extracellular solute-binding protein [K17318]
  MJB10_17945: ABC transporter substrate-binding protein [K17318]
  MJB10_18130: extracellular solute-binding protein [K17318]
  MJB10_18175: extracellular solute-binding protein [K17318]
  MJB10_18215: extracellular solute-binding protein [K17318]
  MJB10_18650: extracellular solute-binding protein [K17318]
  MJB10_19695: extracellular solute-binding protein [K17318]
  MJB10_20530: hypothetical protein [K17318]
  MJB10_22420: extracellular solute-binding protein [K17318]
  MJB10_22565: hypothetical protein [K17318]
  MJB10_23215: ABC transporter substrate-binding protein [K17318]
  MJB10_26320: ABC transporter substrate-binding protein [K17318]
  MJB10_03665: ABC transporter permease subunit [K17319]
  MJB10_03900: ABC transporter permease subunit [K17319]
  MJB10_04525: ABC transporter permease subunit [K17319]
  MJB10_04600: ABC transporter permease subunit [K17319]
  MJB10_04880: ABC transporter permease subunit [K17319]
  MJB10_05205: ABC transporter permease subunit [K17319]
  MJB10_07600: ABC transporter permease subunit [K17319]
  MJB10_07775: ABC transporter permease subunit [K17319]
  MJB10_08700: ABC transporter permease subunit [K17319]
  MJB10_12915: ABC transporter permease subunit [K17319]
  MJB10_16100: ABC transporter permease subunit [K17319]
  MJB10_16555: ABC transporter permease subunit [K17319]
  MJB10_16730: ABC transporter permease subunit [K17319]
  MJB10_16750: ABC transporter permease subunit [K17319]
  MJB10_16885: ABC transporter permease subunit [K17319]
  MJB10_17045: ABC transporter permease subunit [K17319]
  MJB10_17400: ABC transporter permease subunit [K17319]
  MJB10_17445: ABC transporter permease subunit [K17319]
  MJB10_17690: ABC transporter permease subunit [K17319]
  MJB10_18170: ABC transporter permease subunit [K17319]
  MJB10_18225: ABC transporter permease subunit [K17319]
  MJB10_19700: ABC transporter permease subunit [K17319]
  MJB10_20560: ABC transporter permease subunit [K17319]
  MJB10_23225: ABC transporter permease subunit [K17319]
  MJB10_26315: ABC transporter permease subunit [K17319]
  MJB10_03670: carbohydrate ABC transporter permease [K17320]
  MJB10_03765: carbohydrate ABC transporter permease [K17320]
  MJB10_03785: carbohydrate ABC transporter permease [K17320]
  MJB10_03860: carbohydrate ABC transporter permease [K17320]
  MJB10_04530: carbohydrate ABC transporter permease [K17320]
  MJB10_04885: carbohydrate ABC transporter permease [K17320]
  MJB10_05210: carbohydrate ABC transporter permease [K17320]
  MJB10_05455: carbohydrate ABC transporter permease [K17320]
  MJB10_06605: carbohydrate ABC transporter permease [K17320]
  MJB10_07605: carbohydrate ABC transporter permease [K17320]
  MJB10_07780: carbohydrate ABC transporter permease [K17320]
  MJB10_08400: carbohydrate ABC transporter permease [K17320]
  MJB10_08620: carbohydrate ABC transporter permease [K17320]
  MJB10_08705: carbohydrate ABC transporter permease [K17320]
  MJB10_08775: carbohydrate ABC transporter permease [K17320]
  MJB10_08930: carbohydrate ABC transporter permease [K17320]
  MJB10_09220: carbohydrate ABC transporter permease [K17320]
  MJB10_12210: carbohydrate ABC transporter permease [K17320]
  MJB10_12345: carbohydrate ABC transporter permease [K17320]
  MJB10_12750: carbohydrate ABC transporter permease [K17320]
  MJB10_12910: carbohydrate ABC transporter permease [K17320]
  MJB10_16095: carbohydrate ABC transporter permease [K17320]
  MJB10_16550: carbohydrate ABC transporter permease [K17320]
  MJB10_16655: carbohydrate ABC transporter permease [K17320]
  MJB10_16725: carbohydrate ABC transporter permease [K17320]
  MJB10_16755: carbohydrate ABC transporter permease [K17320]
  MJB10_16880: carbohydrate ABC transporter permease [K17320]
  MJB10_17040: carbohydrate ABC transporter permease [K17320]
  MJB10_17440: carbohydrate ABC transporter permease [K17320]
  MJB10_17505: carbohydrate ABC transporter permease [K17320]
  MJB10_18655: carbohydrate ABC transporter permease [K17320]
  MJB10_20555: carbohydrate ABC transporter permease [K17320]
  MJB10_23220: carbohydrate ABC transporter permease [K17320]
  MJB10_26105: carbohydrate ABC transporter permease [K17320]
  MJB10_26310: carbohydrate ABC transporter permease [K17320]
  MJB10_04170: sugar ABC transporter substrate-binding protein [K10236]
  MJB10_18910: extracellular solute-binding protein [K10200]
  MJB10_18905: sugar ABC transporter permease [K10201]
  MJB10_07440: carbohydrate ABC transporter permease [K10202]
  MJB10_18900: carbohydrate ABC transporter permease [K10202]
  MJB10_08545: sugar ABC transporter substrate-binding protein [K17244]
  MJB10_08550: sugar ABC transporter permease [K17245]
  MJB10_08555: carbohydrate ABC transporter permease [K17246]
  MJB10_09405: extracellular solute-binding protein [K17326]
  chvE (MJB10_14420): (GenBank) sugar ABC transporter substrate-binding protein [K10546]
  gguB (MJB10_14410): (GenBank) sugar ABC transporter permease [K10547]
  gguA (MJB10_14415): (GenBank) sugar ABC transporter ATP-binding protein [K10548; EC 7.5.2.-]
  MJB10_02655: BMP family ABC transporter substrate-binding protein [K07335]
  MJB10_13285: BMP family protein [K07335]
  MJB10_13560: BMP family ABC transporter substrate-binding protein [K07335]
  MJB10_25600: BMP family ABC transporter substrate-binding protein [K07335]
  MJB10_02590: ABC transporter permease [K23535]
  MJB10_13275: ABC transporter permease [K23535]
  MJB10_13570: ABC transporter permease [K23535]
  MJB10_25590: ABC transporter permease [K23535]
  MJB10_02595: ABC transporter permease [K23536]
  MJB10_13270: ABC transporter permease [K23536]
  MJB10_13565: ABC transporter permease [K23536]
  MJB10_25585: ABC transporter permease [K23536]
  MJB10_02585: ABC transporter ATP-binding protein [K23537]
  MJB10_13280: ABC transporter ATP-binding protein [K23537]
  MJB10_13575: ATP-binding cassette domain-containing protein [K23537]
  MJB10_25595: ABC transporter ATP-binding protein [K23537]
  MJB10_14440: substrate-binding domain-containing protein [K10439]
  xylF (MJB10_14425): (GenBank) D-xylose ABC transporter substrate-binding protein [K10543]
  MJB10_08695: extracellular solute-binding protein [K05813]
  MJB10_19555: phosphate ABC transporter substrate-binding protein [K02040]
  pstC (MJB10_19550): (GenBank) phosphate ABC transporter permease subunit PstC [K02037]
  pstA (MJB10_19545): (GenBank) phosphate ABC transporter permease PstA [K02038]
  pstB (MJB10_19540): (GenBank) phosphate ABC transporter ATP-binding protein PstB [K02036; EC 7.3.2.1]
  MJB10_21400: phosphate/phosphite/phosphonate ABC transporter substrate-binding protein [K02044]
  phnE (MJB10_21410): (GenBank) phosphonate ABC transporter, permease protein PhnE [K02042]
  MJB10_11745: ATP-binding cassette domain-containing protein [K02041; EC 7.3.2.2]
  phnC (MJB10_21420): (GenBank) phosphonate ABC transporter ATP-binding protein [K02041; EC 7.3.2.2]
  MJB10_20190: amino acid ABC transporter ATP-binding protein [K10038; EC 7.4.2.1]
  MJB10_15930: transporter substrate-binding domain-containing protein [K16957]
  MJB10_15925: amino acid ABC transporter permease [K16958]
  MJB10_15920: amino acid ABC transporter permease [K16959]
  MJB10_15915: amino acid ABC transporter ATP-binding protein [K16960; EC 7.4.2.1]
  MJB10_12125: MetQ/NlpA family ABC transporter substrate-binding protein [K02073]
  MJB10_12120: methionine ABC transporter permease [K02072]
  MJB10_12115: ATP-binding cassette domain-containing protein [K02071]
  urtA (MJB10_05740): (GenBank) urea ABC transporter substrate-binding protein [K11959]
  urtB (MJB10_05735): (GenBank) urea ABC transporter permease subunit UrtB [K11960]
  urtC (MJB10_05730): (GenBank) urea ABC transporter permease subunit UrtC [K11961]
  urtD (MJB10_05725): (GenBank) urea ABC transporter ATP-binding protein UrtD [K11962]
  urtE (MJB10_05720): (GenBank) urea ABC transporter ATP-binding subunit UrtE [K11963]
  MJB10_10130: peptide ABC transporter substrate-binding protein [K15580]
  MJB10_12020: ABC transporter substrate-binding protein [K15580]
  MJB10_10135: ABC transporter permease [K15581]
  MJB10_10145: ABC transporter ATP-binding protein [K15583]
  MJB10_10150: ATP-binding cassette domain-containing protein [K10823]
  MJB10_10140: ABC transporter permease [K16201]
  MJB10_08465: glutathione ABC transporter substrate-binding protein [K13889]
  MJB10_08470: ABC transporter permease subunit [K13890]
  MJB10_08475: ABC transporter permease subunit [K13891]
  MJB10_21195: heme ABC transporter ATP-binding protein [K10829; EC 7.2.2.16]
  MJB10_15780: metal ABC transporter substrate-binding protein [K09815]
  MJB10_15770: metal ABC transporter permease [K09816]
  MJB10_15775: metal ABC transporter ATP-binding protein [K09817; EC 7.2.2.20]
  MJB10_23925: biotin transporter BioY [K03523]
  MJB10_01750: energy-coupling factor transporter transmembrane component T [K16785]
  MJB10_23920: ATP-binding cassette domain-containing protein [K16786; EC 7.-.-.-]
  MJB10_23915: ATP-binding cassette domain-containing protein [K16787; EC 7.-.-.-]
  MJB10_22725: ABC transporter ATP-binding protein [K09691; EC 7.5.2.14]
  MJB10_23945: ABC transporter permease [K11632]
  MJB10_23950: ABC transporter ATP-binding protein [K11631]
  ftsX (MJB10_00695): (GenBank) permease-like cell division protein FtsX [K09811]
  ftsE (MJB10_00690): (GenBank) cell division ATP-binding protein FtsE [K09812]
  MJB10_03815: ABC transporter ATP-binding protein [K11085; EC 7.5.2.6]
  MJB10_14575: ABC transporter ATP-binding protein [K18889]
  MJB10_15995: ABC transporter ATP-binding protein [K18889]
  MJB10_25725: ABC transporter transmembrane domain-containing protein [K18889]
  MJB10_26170: ABC transporter transmembrane domain-containing protein [K18889]
  MJB10_14570: ABC transporter ATP-binding protein [K18890]
  MJB10_15990: ABC transporter ATP-binding protein [K18890]
  MJB10_25720: ABC transporter ATP-binding protein [K18890]
  MJB10_26165: ABC transporter ATP-binding protein [K18890]
  MJB10_25985: ABC transporter ATP-binding protein [K18104; EC 7.6.2.2]
  MJB10_10345: ABC transporter ATP-binding protein [K18887]
  MJB10_10340: ABC transporter ATP-binding protein [K18888]
  MJB10_13060: Lsa family ABC-F type ribosomal protection protein [K19350]
